Lactobacillus aviarius subsp. araffinosus DSM 20653 (Tjmoutinho/Lactobacillus): Folate biosynthesis
Organism: Ligilactobacillus araffinosus DSM 20653
11 reactions and 7 genes.
The model file names no subsystems; reactions are grouped by the subsystem or pathway that their identifiers have in BiGG, VMH, KEGG or MetaCyc, so a group may be only a fragment of its pathway.

reaction | equation | compartment | EC | gene rule | PMID
rxn02503_c: ATP:2-amino-4-hydroxy-6-hydroxymethyl-7,8-dihydropteridine 6'-pyrophosphotransferase | ATP + 6-hydroxymethyl dihydropterin <-> AMP + H+ + 2-Amino-4-hydroxy-6-hydroxymethyl-7-8-dihydropteridinediphosphate | cytosol | 2.7.6.3 | 1423820_._4_._peg_._1275 | -
rxn02201_c: 2-amino-4-hydroxy-6-hydroxymethyl-7,8-dihydropteridine-diphosphate:4-aminobenzoate 2-amino-4-hydroxydihydropteridine-6-methenyltransferase | ABEE + 2-Amino-4-hydroxy-6-hydroxymethyl-7-8-dihydropteridinediphosphate -> PPi + H+ + Dihydropteroate | cytosol | 2.5.1.15 | 1423820_._4_._peg_._1278 | -
rxn02200_c: 2-amino-4-hydroxy-6-hydroxymethyl-7,8-dihydropteridine:4-aminobenzoate 2-amino-4-hydroxydihydropteridine-6-methenyltransferase | ABEE + 6-hydroxymethyl dihydropterin <-> H2O + Dihydropteroate | cytosol | 2.5.1.15 | 1423820_._4_._peg_._1278 | -
rxn01603_c: 7,8-dihydropteroate:L-glutamate ligase (ADP-forming) | ATP + L-Glutamate + Dihydropteroate -> ADP + Phosphate + H+ + Dihydrofolate | cytosol | 6.3.2.12, 6.3.2.17 | (1423820_._4_._peg_._1005 or 1423820_._4_._peg_._1277) and (1423820_._4_._peg_._1005 or 1423820_._4_._peg_._1277) | -
rxn01313_c: 5,6,7,8-tetrahydrobiopterin:NAD+ oxidoreductase | NADH + H+ + Dihydrobiopterin <-> NAD + Tetrahydrobiopterin | cytosol | 1.5.1.34, 1.6.99.7 | 1423820_._4_._peg_._867 | -
rxn01314_c: 5,6,7,8-tetrahydrobiopterin:NADP+ oxidoreductase | NADPH + H+ + Dihydrobiopterin <-> NADP + Tetrahydrobiopterin | cytosol | 1.5.1.34 | 1423820_._4_._peg_._867 | -
rxn00302_c: GTP 8,9-hydrolase | H2O + GTP -> Formamidopyrimidine nucleoside triphosphate | cytosol | 3.5.4.16 | 1423820_._4_._peg_._1276 or 1423820_._4_._peg_._490 | -
rxn03419_c: formamidopyrimidine nucleoside triphosphate amidohydrolase | H2O + Formamidopyrimidine nucleoside triphosphate <-> Formate + H+ + 2,5-Diaminopyrimidine nucleoside triphosphate | cytosol | 3.5.4.16 | 1423820_._4_._peg_._1276 or 1423820_._4_._peg_._490 | -
rxn03421_c: 2,5-Diaminopyrimidine nucleoside triphosphate mutase | 2,5-Diaminopyrimidine nucleoside triphosphate <-> 2,5-Diamino-6-(5'-triphosphoryl-3',4'-trihydroxy-2'-oxopentyl)- amino-4-oxopyrimidine | cytosol | 3.5.4.16 | 1423820_._4_._peg_._1276 or 1423820_._4_._peg_._490 | -
rxn03174_c: 2-Amino-4-hydroxy-6-(erythro-1,2,3-trihydroxypropyl) dihydropteridine triphosphate hydrolase | 2,5-Diamino-6-(5'-triphosphoryl-3',4'-trihydroxy-2'-oxopentyl)- amino-4-oxopyrimidine -> H2O + 7,8-Dihydroneopterin 3'-triphosphate | cytosol | 3.5.4.16 | 1423820_._4_._peg_._1276 or 1423820_._4_._peg_._490 | -
rxn00689_c: Tetrahydrofolate:L-glutamate gamma-ligase (ADP-forming) | ATP + L-Glutamate + Tetrahydrofolate -> ADP + Phosphate + H+ + THF-L-glutamate | cytosol | 6.3.2.17 | (1423820_._4_._peg_._1005 or 1423820_._4_._peg_._1277) and (1423820_._4_._peg_._1005 or 1423820_._4_._peg_._1277) | -

Genes: 1423820_._4_._peg_._1278, 1423820_._4_._peg_._1276, 1423820_._4_._peg_._490, 1423820_._4_._peg_._1275, 1423820_._4_._peg_._867, 1423820_._4_._peg_._1005, 1423820_._4_._peg_._1277